Pathway: Pyruvate metabolism - Pteropus vampyrus (large flying fox)
KEGG pathway pvp00620
Organism: Pteropus vampyrus (large flying fox) (Eukaryotes > Animals > Mammals > Chiroptera)
Derived from the reference map by orthology, which does not show that the pathway is active here.
Class: Metabolism > Carbohydrate metabolism

[Pyruvate oxidation, pyruvate => acetyl-CoA (module M00307, complete in this genome)]
(1) Pyruvate + Thiamin diphosphate => 2-(alpha-Hydroxyethyl)thiamine diphosphate. Pyruvate + Thiamin diphosphate <=> 2-(alpha-Hydroxyethyl)thiamine diphosphate + CO2 (R00014, EC 1.2.4.1). Catalysed by pyruvate dehydrogenase E1 component subunit alpha: PDHA2 (105289542), PDHA1 (105294027); pyruvate dehydrogenase E1 component subunit beta: PDHB (105299839).
(2) 2-(alpha-Hydroxyethyl)thiamine diphosphate + Enzyme N6-(lipoyl)lysine <=> [Dihydrolipoyllysine-residue acetyltransferase] S-acetyldihydrolipoyllysine + Thiamin diphosphate (R03270, EC 1.2.4.1). Catalysed by pyruvate dehydrogenase E1 component subunit alpha: PDHA2, PDHA1; pyruvate dehydrogenase E1 component subunit beta: PDHB.
(3) [Dihydrolipoyllysine-residue acetyltransferase] S-acetyldihydrolipoyllysine <=> Acetyl-CoA + Enzyme N6-(dihydrolipoyl)lysine. Acetyl-CoA + Enzyme N6-(dihydrolipoyl)lysine <=> CoA + [Dihydrolipoyllysine-residue acetyltransferase] S-acetyldihydrolipoyllysine (R02569, EC 2.3.1.12). Catalysed by pyruvate dehydrogenase E2 component (dihydrolipoyllysine-residue acetyltransferase): DLAT (105295637).
Alternative to steps 1-3: Pyruvate => Acetyl-CoA. Pyruvate + CoA + NAD+ <=> Acetyl-CoA + CO2 + NADH + H+ (R00209, EC 1.2.1.104). Catalysed by pyruvate dehydrogenase E1 component subunit alpha: PDHA2, PDHA1; pyruvate dehydrogenase E1 component subunit beta: PDHB; dihydrolipoyl dehydrogenase: DLD (105300320); pyruvate dehydrogenase E2 component (dihydrolipoyllysine-residue acetyltransferase): DLAT.
(4) Enzyme N6-(dihydrolipoyl)lysine <=> Enzyme N6-(lipoyl)lysine. Enzyme N6-(dihydrolipoyl)lysine + NAD+ <=> Enzyme N6-(lipoyl)lysine + NADH + H+ (R07618, EC 1.8.1.4). Catalysed by dihydrolipoyl dehydrogenase: DLD.

[Further reactions]
(S)-Malate <=> Pyruvate + CO2. (S)-Malate + NADP+ <=> Pyruvate + CO2 + NADPH + H+ (R00216, EC 1.1.1.40). Catalysed by malate dehydrogenase (oxaloacetate-decarboxylating)(NADP+): ME3 (105294210), ME1 (105295283).
Oxaloacetate <=> (S)-Malate. (S)-Malate + NAD+ <=> Oxaloacetate + NADH + H+ (R00342, EC 1.1.1.37). Catalysed by malate dehydrogenase: MDH1 (105306699); malate dehydrogenase: MDH2 (105299694).
Phosphoenolpyruvate => Pyruvate. ATP + Pyruvate <=> ADP + Phosphoenolpyruvate (R00200, EC 2.7.1.40). Catalysed by pyruvate kinase: PKM (105302589); pyruvate kinase isozymes R/L: PKLR (105296362).
Acetyl phosphate => Acetate. Acetyl phosphate + H2O <=> Acetate + Orthophosphate (R00317, EC 3.6.1.7). Catalysed by acylphosphatase: ACYP2 (105294660), ACYP1 (105299215).
Acetyl-CoA => Acetate. Acetyl-CoA + H2O <=> CoA + Acetate (R00227, EC 3.1.2.1). Catalysed by acetyl-CoA hydrolase: ACOT12 (105304674).
Acetate <=> Acetyl adenylate. ATP + Acetate <=> Diphosphate + Acetyl adenylate (R00316, EC 6.2.1.1). Catalysed by acetyl-CoA synthetase: ACSS1 (105304073), ACSS2 (105304299).
Acetyl adenylate <=> Acetyl-CoA. Acetyl adenylate + CoA <=> AMP + Acetyl-CoA (R00236, EC 6.2.1.1). Catalysed by acetyl-CoA synthetase: ACSS1, ACSS2.
Acetyl-CoA => Acetoacetyl-CoA. 2 Acetyl-CoA <=> CoA + Acetoacetyl-CoA (R00238, EC 2.3.1.9). Catalysed by acetyl-CoA C-acetyltransferase: ACAT1 (105297461), ACAT2 (105305669).
(S)-Malate <=> Pyruvate. (S)-Malate + NAD+ <=> Pyruvate + CO2 + NADH + H+ (R00214, EC 1.1.1.38). Catalysed by malate dehydrogenase (oxaloacetate-decarboxylating): ME2 (105292333).
Pyruvate => Oxaloacetate. ATP + Pyruvate + HCO3- <=> ADP + Orthophosphate + Oxaloacetate (R00344, EC 6.4.1.1). Catalysed by pyruvate carboxylase: PC (105297964).
Acetyl-CoA => Malonyl-CoA. ATP + Acetyl-CoA + HCO3- <=> ADP + Orthophosphate + Malonyl-CoA (R00742, EC 6.4.1.2). Catalysed by acetyl-CoA carboxylase / biotin carboxylase 2: ACACB (105303961); acetyl-CoA carboxylase / biotin carboxylase 1: ACACA (105304993).
(R)-Lactate => Pyruvate. (R)-Lactate + 2 Ferricytochrome c <=> Pyruvate + 2 Ferrocytochrome c + 2 H+ (R00197, EC 1.1.2.4). Catalysed by D-lactate dehydrogenase (cytochrome): LDHD (105305352).
Phosphoenolpyruvate => Pyruvate. Nucleoside triphosphate + Pyruvate <=> NDP + Phosphoenolpyruvate (R02320, EC 2.7.1.40). Catalysed by pyruvate kinase: PKM; pyruvate kinase isozymes R/L: PKLR.
Oxaloacetate <=> Phosphoenolpyruvate. GTP + Oxaloacetate <=> GDP + Phosphoenolpyruvate + CO2 (R00431, EC 4.1.1.32). Catalysed by phosphoenolpyruvate carboxykinase (GTP): PCK1 (105298776), PCK2 (105310334).
Oxaloacetate <=> Phosphoenolpyruvate. ITP + Oxaloacetate <=> IDP + Phosphoenolpyruvate + CO2 (R00726, EC 4.1.1.32). Catalysed by phosphoenolpyruvate carboxykinase (GTP): PCK1, PCK2.
(S)-Malate <=> Fumarate. (S)-Malate <=> Fumarate + H2O (R01082, EC 4.2.1.2). Catalysed by fumarate hydratase, class II: FH (105305408).
(S)-Lactate <=> Pyruvate. (S)-Lactate + NAD+ <=> Pyruvate + NADH + H+ (R00703, EC 1.1.1.27). Catalysed by L-lactate dehydrogenase: 105293843, LDHA (105303903), 105303904, LDHB (105306536).
Ethanol <=> Acetaldehyde. Ethanol + NADP+ <=> Acetaldehyde + NADPH + H+ (R00746, EC 1.1.1.2). Catalysed by alcohol dehydrogenase (NADP+): AKR1A1 (105297132).
Acetaldehyde <=> Acetate. Acetaldehyde + NAD+ + H2O <=> Acetate + NADH + H+ (R00710, EC 1.2.1.3). Catalysed by aldehyde dehydrogenase (NAD+): ALDH2 (105289228), ALDH3A2 (105291310), ALDH16A1 (105301744), 105310579; aldehyde dehydrogenase family 9 member A1: ALDH9A1 (105301520); aldehyde dehydrogenase family 7 member A1: ALDH7A1 (105290880).
Ethanol <=> Acetaldehyde. Ethanol + NAD+ <=> Acetaldehyde + NADH + H+ (R00754, EC 1.1.1.1). Catalysed by S-(hydroxymethyl)glutathione dehydrogenase / alcohol dehydrogenase: ADH5 (105289535); alcohol dehydrogenase 1/7: ADH7 (105309950); alcohol dehydrogenase 4: ADH4 (105289534).
(R)-S-Lactoylglutathione => (R)-Lactate. (R)-S-Lactoylglutathione + H2O <=> Glutathione + (R)-Lactate (R01736, EC 3.1.2.6). Catalysed by hydroxyacylglutathione hydrolase: HAGH (105303380).
(R)-Lactaldehyde <=> Methylglyoxal. (R)-Lactaldehyde + NAD+ <=> Methylglyoxal + NADH + H+ (R02527, EC 1.1.1.79). Catalysed by glyoxylate/hydroxypyruvate reductase: GRHPR (105296226).
(R)-S-Lactoylglutathione <=> Methylglyoxal. (R)-S-Lactoylglutathione <=> Glutathione + Methylglyoxal (R02530, EC 4.4.1.5). Catalysed by lactoylglutathione lyase: GLO1 (105288401).

[Modules complete in this genome]
Pyruvate oxidation, pyruvate => acetyl-CoA (M00307)
